# Arginine and proline metabolism - Gottschalkiaceae bacterium SANA
KEGG pathway gbx00330
Organism: Gottschalkiaceae bacterium SANA (Prokaryotes > Bacteria > other Bacillota > unclassified Gottschalkiaceae)
Derived from the reference map by orthology, which does not show that the pathway is active here.
Only part of this genome's gene assignments is listed here.
Class: Metabolism > Amino acid metabolism

Proline biosynthesis, glutamate => proline (module M00015, complete in this genome)
1. L-Glutamate => L-Glutamyl 5-phosphate. ATP + L-Glutamate <=> ADP + L-Glutamyl 5-phosphate (R00239, EC 2.7.2.11). Catalysed by glutamate 5-kinase: proB (SANA_32360).
2. L-Glutamyl 5-phosphate => L-Glutamate 5-semialdehyde. Reaction R03313.
3. L-Glutamate 5-semialdehyde <=> (S)-1-Pyrroline-5-carboxylate. L-Glutamate 5-semialdehyde <=> (S)-1-Pyrroline-5-carboxylate + H2O (R03314). Non-enzymatic.
4. (S)-1-Pyrroline-5-carboxylate <=> L-Proline. L-Proline + NADP+ <=> (S)-1-Pyrroline-5-carboxylate + NADPH + H+ (R01251, EC 1.5.1.2). Catalysed by pyrroline-5-carboxylate reductase: proC (SANA_32230).

Further reactions
- (S)-1-Pyrroline-5-carboxylate <=> L-Proline. L-Proline + NAD+ <=> (S)-1-Pyrroline-5-carboxylate + NADH + H+ (R01248, EC 1.5.1.2). Catalysed by pyrroline-5-carboxylate reductase: proC.
- 4-Guanidinobutanamide => 4-Guanidinobutanoate. 4-Guanidinobutanamide + H2O <=> 4-Guanidinobutanoate + Ammonia (R03180, EC 3.5.1.4). Catalysed by amidase: SANA_04420.
- Agmatine => N-Carbamoylputrescine. Agmatine + H2O <=> N-Carbamoylputrescine + Ammonia (R01416, EC 3.5.3.12). Catalysed by agmatine deiminase: aguA (SANA_02170).
- L-1-Pyrroline-3-hydroxy-5-carboxylate => Hydroxyproline. Hydroxyproline + NAD+ <=> L-1-Pyrroline-3-hydroxy-5-carboxylate + NADH + H+ (R03291, EC 1.5.1.2). Catalysed by pyrroline-5-carboxylate reductase: proC.
- L-1-Pyrroline-3-hydroxy-5-carboxylate => Hydroxyproline. Hydroxyproline + NADP+ <=> L-1-Pyrroline-3-hydroxy-5-carboxylate + NADPH + H+ (R03293, EC 1.5.1.2). Catalysed by pyrroline-5-carboxylate reductase: proC.
- L-erythro-4-Hydroxyglutamate => (4R)-4-Hydroxy-2-oxoglutarate. L-erythro-4-Hydroxyglutamate + 2-Oxoglutarate <=> (4R)-4-Hydroxy-2-oxoglutarate + L-Glutamate (R05052, EC 2.6.1.1). Catalysed by aspartate aminotransferase: SANA_17510.

Modules complete in this genome
- Proline biosynthesis, glutamate => proline (M00015)
